Pathway: Glyoxylate and dicarboxylate metabolism - Halobacteroides halobius
KEGG pathway hhl00630
Organism: Halobacteroides halobius (Prokaryotes > Bacteria > Clostridia > Halobacteroides)
Derived from the reference map by orthology, which does not show that the pathway is active here.
Only part of this genome's gene assignments is listed here.
Class: Metabolism > Carbohydrate metabolism

Reactions
- Acetyl-CoA => Acetoacetyl-CoA. 2 Acetyl-CoA <=> CoA + Acetoacetyl-CoA (R00238, EC 2.3.1.9). Catalysed by acetyl-CoA C-acetyltransferase: Halha_0240.
- Glycine => L-Serine. 5,10-Methylenetetrahydrofolate + Glycine + H2O <=> Tetrahydrofolate + L-Serine (R00945, EC 2.1.2.1). Catalysed by glycine hydroxymethyltransferase: Halha_2471.
- Acetyl-CoA + Oxaloacetate <=> Citrate. Citrate + CoA <=> Acetyl-CoA + H2O + Oxaloacetate (R00351, EC 2.3.3.1). Catalysed by citrate synthase: Halha_2300.
- Citrate <=> cis-Aconitate. Citrate <=> cis-Aconitate + H2O (R01325, EC 4.2.1.3). Catalysed by aconitate hydratase 2 / 2-methylisocitrate dehydratase: Halha_0315.
- cis-Aconitate <=> Isocitrate. Isocitrate <=> cis-Aconitate + H2O (R01900, EC 4.2.1.3). Catalysed by aconitate hydratase 2 / 2-methylisocitrate dehydratase: Halha_0315.
- L-Glutamate => L-threo-3-Methylaspartate. L-threo-3-Methylaspartate <=> L-Glutamate (R00262, EC 5.4.99.1). Catalysed by methylaspartate mutase sigma subunit: Halha_1652; methylaspartate mutase epsilon subunit: Halha_1650.
- L-threo-3-Methylaspartate => Mesaconate. L-threo-3-Methylaspartate <=> Mesaconate + Ammonia (R03696, EC 4.3.1.2). Catalysed by methylaspartate ammonia-lyase: Halha_1649.
- L-Glutamate => L-Glutamine. ATP + L-Glutamate + Ammonia <=> ADP + Orthophosphate + L-Glutamine (R00253, EC 6.3.1.2). Catalysed by glutamine synthetase: Halha_2496.
- D-Glycerate => 2-Phospho-D-glycerate. D-Glycerate + ATP <=> 2-Phospho-D-glycerate + ADP (R08572, EC 2.7.1.165). Catalysed by glycerate 2-kinase: Halha_1034.
- 4-Hydroxy-2-oxoglutarate <=> Pyruvate + Glyoxylate (R00470, EC 4.1.3.42). Catalysed by 2-dehydro-3-deoxyphosphogluconate aldolase / (4S)-4-hydroxy-2-oxoglutarate aldolase: Halha_2526.
